D-xylose degradation in Colletotrichum asianum

Class: Carbohydrate metabolism. Proteins placed by automatic annotation (unreviewed entries).

Other members. Genes: GQ607_012599 (A0A8H3W8M4)
